Organism: Cryomyces minteri. Proteins placed by automatic annotation (unreviewed entries).

Sub-pathway: 2-oxobutanoate from L-threonine
Step 1 of 1: threonine ammonia-lyase (EC 4.3.1.19). Genes: B0A49_06037 (A0A4U0XAW5)
  L-threonine = 2-oxobutanoate + NH4(+) [RHEA:22108]

Sub-pathway: L-isoleucine from 2-oxobutanoate
Step 1 of 4: acetolactate synthase (EC 2.2.1.6). Genes: B0A49_11168 (A0A4U0W4K4), B0A49_09344 (A0A4U0WGF7), B0A49_02201 (A0A4V5NH65)
  2 pyruvate + H(+) = (2S)-2-acetolactate + CO2 [RHEA:25249]
Step 2 of 4: ketol-acid reductoisomerase (NADP(+)) (EC 1.1.1.86); ketol-acid reductoisomerase [NAD(P)(+)] (EC 1.1.1.383). Genes: B0A49_08197 (A0A4U0WH78)
  (2R)-2,3-dihydroxy-3-methylbutanoate + NADP(+) = (2S)-2-acetolactate + NADPH + H(+) [RHEA:22068]
  (2R,3R)-2,3-dihydroxy-3-methylpentanoate + NADP(+) = (S)-2-ethyl-2-hydroxy-3-oxobutanoate + NADPH + H(+) [RHEA:13493]
Step 3 of 4: dihydroxy-acid dehydratase (EC 4.2.1.9). Genes: B0A49_00308 (A0A4V5NKL2)
  (2R)-2,3-dihydroxy-3-methylbutanoate = 3-methyl-2-oxobutanoate + H2O [RHEA:24809]
  (2R,3R)-2,3-dihydroxy-3-methylpentanoate = (S)-3-methyl-2-oxopentanoate + H2O [RHEA:27694]
Step 3 of 4: dihydroxy-acid dehydratase (EC 4.2.1.9). Genes: B0A49_01877 (A0A4U0XTY5)
  (2R,3R)-2,3-dihydroxy-3-methylpentanoate = (S)-3-methyl-2-oxopentanoate + H2O [RHEA:27694]
  (2R)-2,3-dihydroxy-3-methylbutanoate = 3-methyl-2-oxobutanoate + H2O [RHEA:24809]

Not placed at a step:
Other members. Genes: B0A49_04222 (A0A4U0XH78), B0A49_07436 (A0A4V5NFH5)

Pathway: L-isoleucine biosynthesis (amino-acid biosynthesis) in Cryomyces minteri.
